# Cytoskeleton organisation > microtubular network > microtubule Tubulin heterodimer formation > Augmin gamma-Tubulin Ring Complex recruiting complex > component AUG5

Organism: Trochodendron aralioides
Source: MapMan bin assignment (PLAZA 5.0)

Genes assigned to this bin (2):
- TAR622G0714
- TAR374G0063

Identifier: 20.1.2.2.5
Parent bin: Cytoskeleton organisation > microtubular network > microtubule Tubulin heterodimer formation > Augmin gamma-Tubulin Ring Complex recruiting complex
